MapMan bin: Lipid metabolism > fatty acid biosynthesis > plastidial fatty acid synthase (ptFAS) system > elongation of exogenous fatty acid chains > medium-chain acyl-ACP synthetase
Species: Zoysia japonica ssp. nagirizaki
Database: MapMan bin assignment (PLAZA 5.0)
Identifier: 5.1.4.6.1
Parent bin: Lipid metabolism > fatty acid biosynthesis > plastidial fatty acid synthase (ptFAS) system > elongation of exogenous fatty acid chains

Genes assigned to this bin (1):
- Zjn_sc00013.1.g09870.1.am.mkhc
